Organism: Halobacillus aidingensis. Proteins placed by automatic annotation (unreviewed entries).

Sub-pathway: glycine from L-serine
Step 1 of 1: glycine hydroxymethyltransferase (EC 2.1.2.1). Genes: glyA (SAMN05421677_14111, A0A1H0VSB2)
  (6R)-5,10-methylene-5,6,7,8-tetrahydrofolate + glycine + H2O = (6S)-5,6,7,8-tetrahydrofolate + L-serine [RHEA:15481]

Pathway: glycine biosynthesis (amino-acid biosynthesis) in Halobacillus aidingensis.
